# Lipopolysaccharide biosynthesis - Leptospira tipperaryensis
KEGG pathway laj00540
Organism: Leptospira tipperaryensis (Prokaryotes > Bacteria > Spirochaetota > Leptospira)
Projected from a reference pathway through KEGG orthologs, so not all of it need apply to this organism.
Class: Metabolism > Glycan biosynthesis and metabolism

[KDO2-lipid A biosynthesis, Raetz pathway, LpxL-LpxM type (module M00060, partly present)]
1) UDP-N-acetyl-alpha-D-glucosamine => UDP-3-O-(3-hydroxytetradecanoyl)-N-acetylglucosamine. (3R)-3-Hydroxytetradecanoyl-[acyl-carrier protein] + UDP-N-acetyl-alpha-D-glucosamine <=> Acyl-carrier protein + UDP-3-O-(3-hydroxytetradecanoyl)-N-acetylglucosamine (R04567, EC 2.3.1.129). Catalysed by UDP-N-acetylglucosamine acyltransferase: A0128_01830.
2) UDP-3-O-(3-hydroxytetradecanoyl)-N-acetylglucosamine => UDP-3-O-(3-hydroxytetradecanoyl)-D-glucosamine. UDP-3-O-(3-hydroxytetradecanoyl)-N-acetylglucosamine + H2O <=> UDP-3-O-(3-hydroxytetradecanoyl)-D-glucosamine + Acetate (R04587, EC 3.5.1.108). Catalysed by UDP-3-O-[3-hydroxymyristoyl] N-acetylglucosamine deacetylase: A0128_10540.
3) UDP-3-O-(3-hydroxytetradecanoyl)-D-glucosamine => UDP-2,3-bis(3-hydroxytetradecanoyl)glucosamine. UDP-3-O-(3-hydroxytetradecanoyl)-D-glucosamine + (3R)-3-Hydroxytetradecanoyl-[acyl-carrier protein] <=> UDP-2,3-bis(3-hydroxytetradecanoyl)glucosamine + Acyl-carrier protein (R04550, EC 2.3.1.191). Catalysed by UDP-3-O-[3-hydroxymyristoyl] glucosamine N-acyltransferase: A0128_19200, A0128_03355.
4) UDP-2,3-bis(3-hydroxytetradecanoyl)glucosamine => Lipid X. UDP-2,3-bis(3-hydroxytetradecanoyl)glucosamine + H2O <=> UMP + Lipid X (R04549, EC 3.6.1.54). Catalysed by UDP-2,3-diacylglucosamine hydrolase: A0128_06045.
5) UDP-2,3-bis(3-hydroxytetradecanoyl)glucosamine + Lipid X => Lipid A disaccharide. UDP-2,3-bis(3-hydroxytetradecanoyl)glucosamine + Lipid X <=> UDP + Lipid A disaccharide (R04606, EC 2.4.1.182). Catalysed by lipid-A-disaccharide synthase: A0128_06040.
6) Lipid A disaccharide => 2,3,2'3'-Tetrakis(3-hydroxytetradecanoyl)-D-glucosaminyl-1,6-beta-D-glucosamine 1,4'-bisphosphate. ATP + Lipid A disaccharide <=> ADP + 2,3,2'3'-Tetrakis(3-hydroxytetradecanoyl)-D-glucosaminyl-1,6-beta-D-glucosamine 1,4'-bisphosphate (R04657, EC 2.7.1.130). Catalysed by tetraacyldisaccharide 4'-kinase: A0128_02640.
7) 2,3,2'3'-Tetrakis(3-hydroxytetradecanoyl)-D-glucosaminyl-1,6-beta-D-glucosamine 1,4'-bisphosphate => 3-Deoxy-D-manno-octulosonyl-lipid IV(A). 2,3,2'3'-Tetrakis(3-hydroxytetradecanoyl)-D-glucosaminyl-1,6-beta-D-glucosamine 1,4'-bisphosphate + CMP-3-deoxy-D-manno-octulosonate <=> 3-Deoxy-D-manno-octulosonyl-lipid IV(A) + CMP (R04658, EC 2.4.99.12). Catalysed by 3-deoxy-D-manno-octulosonic-acid transferase: A0128_12495.
8) 3-Deoxy-D-manno-octulosonyl-lipid IV(A) => KDO2-lipid IVA. 3-Deoxy-D-manno-octulosonyl-lipid IV(A) + CMP-3-deoxy-D-manno-octulosonate <=> KDO2-lipid IVA + CMP (R05074, EC 2.4.99.13). Catalysed by 3-deoxy-D-manno-octulosonic-acid transferase: A0128_12495.
9) KDO2-lipid IVA => Lauroyl-KDO2-lipid IV(A). Dodecanoyl-[acyl-carrier protein] + KDO2-lipid IVA <=> Lauroyl-KDO2-lipid IV(A) + Acyl-carrier protein (R05146, EC 2.3.1.241). Catalysed by Kdo2-lipid IVA lauroyltransferase/acyltransferase: A0128_01540.
10) Lauroyl-KDO2-lipid IV(A) => KDO2-lipid A. Reaction R05075. No gene is listed for this step.

[Further reactions]
D-Arabinose 5-phosphate => 3-Deoxy-D-manno-octulosonate 8-phosphate. 3-Deoxy-D-manno-octulosonate 8-phosphate + Orthophosphate <=> Phosphoenolpyruvate + D-Arabinose 5-phosphate + H2O (R03254, EC 2.5.1.55). Catalysed by 2-dehydro-3-deoxyphosphooctonate aldolase (KDO 8-P synthase): A0128_09835.
3-Deoxy-D-manno-octulosonate => CMP-3-deoxy-D-manno-octulosonate. CTP + 3-Deoxy-D-manno-octulosonate <=> Diphosphate + CMP-3-deoxy-D-manno-octulosonate (R03351, EC 2.7.7.38). Catalysed by 3-deoxy-manno-octulosonate cytidylyltransferase (CMP-KDO synthetase): A0128_16375.
Sedoheptulose 7-phosphate <=> D-glycero-beta-D-manno-Heptose 7-phosphate (R05645, EC 5.3.1.28). Catalysed by D-sedoheptulose 7-phosphate isomerase: A0128_09000.
D-glycero-beta-D-manno-Heptose 7-phosphate => D-glycero-beta-D-manno-Heptose 1,7-bisphosphate. ATP + D-glycero-beta-D-manno-Heptose 7-phosphate <=> ADP + D-glycero-beta-D-manno-Heptose 1,7-bisphosphate (R05646, EC 2.7.1.167). Catalysed by D-glycero-beta-D-manno-heptose-7-phosphate kinase: A0128_09820.
D-glycero-beta-D-manno-Heptose 1-phosphate => ADP-D-glycero-beta-D-manno-heptose. ATP + D-glycero-beta-D-manno-Heptose 1-phosphate <=> Diphosphate + ADP-D-glycero-beta-D-manno-heptose (R05644, EC 2.7.7.70). Catalysed by D-glycero-beta-D-manno-heptose 1-phosphate adenylyltransferase: A0128_09825.
ADP-D-glycero-beta-D-manno-heptose <=> ADP-L-glycero-beta-D-manno-heptose (R05176, EC 5.1.3.20). Catalysed by ADP-L-glycero-D-manno-heptose 6-epimerase: A0128_10625.
Sedoheptulose 7-phosphate <=> D-glycero-alpha-D-manno-Heptose 7-phosphate (R09769, EC 5.3.1.28). Catalysed by D-sedoheptulose 7-phosphate isomerase: A0128_09000.
Octadecanoyl-[acyl-carrier protein] + H. pylori KDO2-lipid IVA <=> Stearoyl-KDO2-lipid IVA + Acyl-carrier protein (R12193, EC 2.3.1.-). Catalysed by Kdo2-lipid IVA lauroyltransferase/acyltransferase: A0128_01540.
D-Arabinose 5-phosphate <=> D-Ribulose 5-phosphate (R01530, EC 5.3.1.13). Catalysed by arabinose-5-phosphate isomerase: A0128_00190.
3-Deoxy-D-manno-octulosonyl-lipid IV(A) + CMP-3-deoxy-D-manno-octulosonate <=> Di[3-deoxy-D-manno-octulosonyl]-lipid IV(A) + CMP (R06285, EC 2.4.99.13). Catalysed by 3-deoxy-D-manno-octulosonic-acid transferase: A0128_12495.

[Other genes on the map]
A0128_12000: ADP-heptose--LPS heptosyltransferase [K02843; EC 2.4.99.24]
